Phytic acid biosynthesis

Organism: Capsella rubella
Source: Plant Reactome R-CRU-9640027; GO: myo-inositol hexakisphosphate biosynthetic process (GO:0010264)

Inferred computationally, by protein orthology, from the curated rice pathway; names of forms and residue numbers follow that pathway's proteins.

Parent pathway: Secondary metabolism
Sub-pathways:
- Phytic acid biosynthesis (lipid-independent)

Members (sub-pathways included) (12): Carubv10000750m, Carubv10001475m, Carubv10001635m, Carubv10004613m, Carubv10004995m, Carubv10009767m, Carubv10014717m, Carubv10016758m, Carubv10023027m, Carubv10025485m, Carubv10025948m, Carubv10026865m